Isoquinoline alkaloid biosynthesis in Caldicellulosiruptor kronotskyensis (strain DSM 18902 / VKM B-2412 / 2002)
Subsystem of Path2Models BMID000000141837, a genome-scale metabolic model of Caldicellulosiruptor kronotskyensis (strain DSM 18902 / VKM B-2412 / 2002). It holds 2 reactions and 3 genes.
The model assigns no subsystems; reactions are grouped by the KEGG pathway of their KEGG reaction, so a group may be only a fragment of its pathway. Arrows are two-way because the pipeline did not curate directions.

reaction | equation | compartment | EC | gene rule | PMID
MNXR32524_i: L-tyrosine:2-oxoglutarate aminotransferase | 2-oxoglutarate + L-tyrosine zwitterion ⇌ 3-(4-hydroxyphenyl)pyruvate + L-glutamate | intracellular | 2.6.1.1, 2.6.1.5, 2.6.1.57, 2.6.1.9 | Calkro_1569 or Calkro_1233 or Calkro_1807 | -
MNXR14134_i: L-Tyrosine:oxygen oxidoreductase (deaminating) | H(+) + H2O + dioxygen + L-tyrosine zwitterion ⇌ H(+) + NH4(+) + 3-(4-hydroxyphenyl)pyruvate + hydrogen peroxide | intracellular | 1.4.3.2 | Calkro_1233 or Calkro_1569 or Calkro_1807 | -